RNA polymerase - Clostridium neonatale
KEGG pathway cnn03020
Organism: Clostridium neonatale (Prokaryotes > Bacteria > Clostridia > Clostridium)
Projected from a reference pathway through KEGG orthologs, so not all of it need apply to this organism.
Class: Genetic Information Processing > Transcription

[Genes]
* rpoA (CNEO_0245): DNA-directed RNA polymerase subunit alpha [K03040; EC 2.7.7.6]
* rpoB (CNEO_0205): DNA-directed RNA polymerase subunit beta' [K03043; EC 2.7.7.6]
* rpoZ (CNEO_3384): DNA-directed RNA polymerase subunit omega (RNAP omega subunit) [K03060; EC 2.7.7.6]
